Gut microbiome atlas model msp_0542: Lysine biosynthesis
Organism: [Clostridiaceae] bacterium CIM:MAG 755 / [Clostridium] sp. CAG:230 (metagenomic species pangenome msp_0542)
13 reactions.
The model file names no subsystems; reactions are grouped by the subsystem or pathway that their identifiers have in BiGG, VMH, KEGG or MetaCyc, so a group may be only a fragment of its pathway.

- 2-Oxoglutarate + L-2-Aminoadipate <=> L-Glutamate + 2-Oxoadipate in the cytosol. L-2-Aminoadipate:2-oxoglutarate aminotransferase (EC 2.6.1.39), no gene assigned.
- 2-Oxoglutarate + N-acetyl-LL-2,6-diaminopimelate <=> L-Glutamate + L-2-Acetamido-6-oxopimelate in the cytosol. Acetyl-L,L-diaminopimelate aminotransferase (EC 2.6.1.-), no gene assigned.
- 2-Oxoglutarate + N-Succinyl-L-2,6-diaminopimelate <=> L-Glutamate + N-Succinyl-L-2-amino-6-oxopimelate in the cytosol. N-Succinyl-L-2,6-diaminoheptanedioate:2-ocoglytarate (EC 2.6.1.17), no gene assigned.
- H2O + Acetyl-CoA + tetrahydrodipicolinate <=> CoA + L-2-Acetamido-6-oxopimelate in the cytosol. Acetyl-CoA:L-2,3,4,5-tetrahydrodipicolinate N2-acetyltransferase (EC 2.3.1.89), no gene assigned.
- H2O + N-acetyl-LL-2,6-diaminopimelate => Acetate + LL-2,6-Diaminopimelate in the cytosol. N6-Acetyl-LL-2,6-diaminoheptanedioate amidohydrolase (EC 3.5.1.47), no gene assigned.
- LL-2,6-Diaminopimelate <=> meso-2,6-Diaminopimelate in the cytosol. LL-2,6-Diaminoheptanedioate 2-epimerase (EC 5.1.1.7), no gene assigned.
- H+ + meso-2,6-Diaminopimelate => CO2 + L-Lysine in the cytosol. meso-2,6-Diaminoheptanedioate carboxy-lyase (EC 4.1.1.20), no gene assigned.
- H2O + NADP + meso-2,6-Diaminopimelate <=> NADPH + NH3 + H+ + L-2-Amino-6-oxopimelate in the cytosol. meso-2,6-diaminoheptanedioate:NADP+ oxidoreductase (deaminating) (EC 1.4.1.16), no gene assigned.
- ATP + meso-2,6-Diaminopimelate + UDP-N-acetylmuramoyl-L-alanyl-D-glutamate => ADP + Phosphate + H+ + UDP-N-acetylmuramoyl-L-alanyl-D-gamma-glutamyl-meso-2-6-diaminopimelate in the cytosol. UDP-N-acetylmuramoyl-L-alanyl-D-glutamate:meso-2,6- (EC 6.3.2.13), no gene assigned.
- ATP + Ala-Ala + UDP-N-acetylmuramoyl-L-alanyl-D-gamma-glutamyl-meso-2-6-diaminopimelate => ADP + Phosphate + H+ + UDP-N-acetylmuramoyl-L-alanyl-D-glutamyl-6-carboxy-L-lysyl-D-alanyl- D-alanine in the cytosol. UDP-N-acetylmuramoyl-L-alanyl-D-glutamyl-meso-2,6- (EC 6.3.2.10, 6.3.2.15), no gene assigned.
- 2-Oxoglutarate + LL-2,6-Diaminopimelate => H2O + L-Glutamate + H+ + tetrahydrodipicolinate in the cytosol. LL-2,6-diaminoheptanedioate:2-oxoglutarate aminotransferase (EC 2.6.1.83), no gene assigned.
- NAD + tetrahydrodipicolinate <=> NADH + H+ + Dihydrodipicolinate in the cytosol. 2,3,4,5-Tetrahydrodipicolinate:NAD+ oxidoreductase (EC 1.3.1.26), no gene assigned.
- NADP + tetrahydrodipicolinate <=> NADPH + H+ + Dihydrodipicolinate in the cytosol. 2,3,4,5-Tetrahydrodipicolinate:NADP+ oxidoreductase (EC 1.3.1.26), no gene assigned.